L-lysine biosynthesis via AAA pathway in Flavobacterium cutihirudinis

Class: Amino-acid biosynthesis. Proteins placed by automatic annotation (unreviewed entries).

Sub-pathway: L-lysine from L-alpha-aminoadipate (fungal route)
Step 3 of 3: saccharopine dehydrogenase (NAD(+), L-lysine-forming) (EC 1.5.1.7). Genes: BD847_2682 (A0A3D9FT10)
  L-saccharopine + NAD(+) + H2O = L-lysine + 2-oxoglutarate + NADH + H(+) [RHEA:12440]
